Pathway: Pentose phosphate pathway - Castor canadensis (American beaver)
KEGG pathway ccan00030
Organism: Castor canadensis (American beaver) (Eukaryotes > Animals > Mammals > Rodents)
The steps and any description are KEGG's general ones. This genome's genes are matched to them by orthology.
Class: Metabolism > Carbohydrate metabolism

The pentose phosphate pathway is a process of glucose turnover that produces NADPH as reducing equivalents and pentoses as essential parts of nucleotides. There are two different phases in the pathway. One is irreversible oxidative phase in which glucose-6P is converted to ribulose-5P by oxidative decarboxylation, and NADPH is generated. The other is reversible non-oxidative phase in which phosphorylated sugars are interconverted to generate xylulose-5P, ribulose-5P, and ribose-5P. Phosphoribosyl pyrophosphate (PRPP) formed from ribose-5P is an activated compound used in the biosynthesis of histidine and purine/pyrimidine nucleotides. This pathway map also shows the Entner-Doudoroff pathway where 6-P-gluconate is dehydrated and then cleaved into pyruvate and glyceraldehyde-3P.

Pentose phosphate pathway (Pentose phosphate cycle) (module M00004, complete in this genome):
1) beta-D-Glucose 6-phosphate => D-Glucono-1,5-lactone 6-phosphate. beta-D-Glucose 6-phosphate + NADP+ <=> D-Glucono-1,5-lactone 6-phosphate + NADPH + H+ (R02736, EC 1.1.1.363, 1.1.1.49). Catalysed by glucose-6-phosphate 1-dehydrogenase: G6pd (109691918); hexose-6-phosphate dehydrogenase: H6pd (109682341). Alternatively: beta-D-Glucose 6-phosphate + NAD+ <=> D-Glucono-1,5-lactone 6-phosphate + NADH + H+ (R10907, EC 1.1.1.363). Catalysed by glucose-6-phosphate 1-dehydrogenase: G6pd.
2) D-Glucono-1,5-lactone 6-phosphate => 6-Phospho-D-gluconate. D-Glucono-1,5-lactone 6-phosphate + H2O <=> 6-Phospho-D-gluconate (R02035, EC 3.1.1.31). Catalysed by 6-phosphogluconolactonase: Pgls (109698600); hexose-6-phosphate dehydrogenase: H6pd.
3) 6-Phospho-D-gluconate => D-Ribulose 5-phosphate. 6-Phospho-D-gluconate + NADP+ <=> D-Ribulose 5-phosphate + CO2 + NADPH + H+ (R01528, EC 1.1.1.44). Catalysed by 6-phosphogluconate dehydrogenase: Pgd (109700794). Alternatively: 6-Phospho-D-gluconate + NAD+ <=> D-Ribulose 5-phosphate + CO2 + NADH + H+ (R10221, EC 1.1.1.343). Catalysed by 6-phosphogluconate dehydrogenase: Pgd.
4) D-Ribulose 5-phosphate <=> D-Xylulose 5-phosphate (R01529, EC 5.1.3.1). Catalysed by ribulose-phosphate 3-epimerase: Rpe (109691996).
5) From the product of step 3: D-Ribulose 5-phosphate <=> D-Ribose 5-phosphate. D-Ribose 5-phosphate <=> D-Ribulose 5-phosphate (R01056, EC 5.3.1.6). Catalysed by ribose 5-phosphate isomerase A: Rpia (109699243).
6) D-Ribose 5-phosphate + D-Xylulose 5-phosphate <=> Sedoheptulose 7-phosphate + D-Glyceraldehyde 3-phosphate. Sedoheptulose 7-phosphate + D-Glyceraldehyde 3-phosphate <=> D-Ribose 5-phosphate + D-Xylulose 5-phosphate (R01641, EC 2.2.1.1). Catalysed by transketolase: Tkt (109693717), Tktl2 (109696516).
7) Sedoheptulose 7-phosphate + D-Glyceraldehyde 3-phosphate <=> D-Erythrose 4-phosphate + D-Fructose 6-phosphate (R08575, EC 2.2.1.2). Catalysed by transaldolase: Taldo1 (109698309).
8) D-Erythrose 4-phosphate + D-Xylulose 5-phosphate <=> D-Fructose 6-phosphate + D-Glyceraldehyde 3-phosphate. D-Fructose 6-phosphate + D-Glyceraldehyde 3-phosphate <=> D-Erythrose 4-phosphate + D-Xylulose 5-phosphate (R01067, EC 2.2.1.1). Catalysed by transketolase: Tkt, Tktl2.
9) D-Fructose 6-phosphate <=> alpha-D-Glucose 6-phosphate. alpha-D-Glucose 6-phosphate <=> D-Fructose 6-phosphate (R13199, EC 5.3.1.9). Catalysed by glucose-6-phosphate isomerase: Gpi (109697020).
10) alpha-D-Glucose 6-phosphate <=> beta-D-Glucose 6-phosphate (R02739, EC 5.3.1.9). Catalysed by glucose-6-phosphate isomerase: Gpi.

Further reactions:
* D-Fructose 6-phosphate => D-Fructose 1,6-bisphosphate. ATP + D-Fructose 6-phosphate <=> ADP + D-Fructose 1,6-bisphosphate (R00756, EC 2.7.1.11). Catalysed by 6-phosphofructokinase 1: Pfkp (109684798), Pfkl (109689137), Pfkm (109691605).
* D-Fructose 1,6-bisphosphate <=> D-Glyceraldehyde 3-phosphate. D-Fructose 1,6-bisphosphate <=> Glycerone phosphate + D-Glyceraldehyde 3-phosphate (R01068, EC 4.1.2.13). Catalysed by fructose-bisphosphate aldolase, class I: Aldoa (109683233), Aldoc (109685869), Aldob (109696255).
* D-Ribose 5-phosphate <=> 5-Phospho-alpha-D-ribose 1-diphosphate. ATP + D-Ribose 5-phosphate <=> AMP + 5-Phospho-alpha-D-ribose 1-diphosphate (R01049, EC 2.7.6.1). Catalysed by ribose-phosphate pyrophosphokinase: Prps1 (109699075), Prps1l1 (109701319).
* D-Fructose 1,6-bisphosphate => D-Fructose 6-phosphate. D-Fructose 1,6-bisphosphate + H2O <=> D-Fructose 6-phosphate + Orthophosphate (R00762, EC 3.1.3.11). Catalysed by fructose-1,6-bisphosphatase I: Fbp1 (109683414), Fbp2 (109683422).
* alpha-D-Glucose 6-phosphate <=> beta-D-Fructose 6-phosphate (R02740, EC 5.3.1.9). Catalysed by glucose-6-phosphate isomerase: Gpi.
* D-Gluconic acid => 6-Phospho-D-gluconate. ATP + D-Gluconic acid <=> ADP + 6-Phospho-D-gluconate (R01737, EC 2.7.1.12). Catalysed by gluconokinase: Idnk (109695655).
* D-Glycerate => 2-Phospho-D-glycerate. D-Glycerate + ATP <=> 2-Phospho-D-glycerate + ADP (R08572, EC 2.7.1.165). Catalysed by glycerate 2-kinase: Glyctk (109696304).
* D-Glucono-1,5-lactone => D-Gluconic acid. D-Glucono-1,5-lactone + H2O <=> D-Gluconic acid (R01519, EC 3.1.1.17). Catalysed by gluconolactonase: 109675701, Rgn (109685603), 109692107.
* D-Ribose <=> D-Ribose 5-phosphate. ATP + D-Ribose <=> ADP + D-Ribose 5-phosphate (R01051, EC 2.7.1.15). Catalysed by ribokinase: Rbks (109679374).
* alpha-D-Ribose 1-phosphate <=> D-Ribose 5-phosphate (R01057, EC 5.4.2.2, 5.4.2.7). Catalysed by phosphoglucomutase: Pgm1 (109689986); phosphoglucomutase / phosphopentomutase: Pgm2 (109685153).
* Sedoheptulose => Sedoheptulose 7-phosphate. ATP + Sedoheptulose <=> ADP + Sedoheptulose 7-phosphate (R01844, EC 2.7.1.14). Catalysed by sedoheptulokinase: Shpk (109694464).
* 2-Deoxy-D-ribose 1-phosphate <=> 2-Deoxy-D-ribose 5-phosphate (R02749, EC 5.4.2.7). Catalysed by phosphoglucomutase / phosphopentomutase: Pgm2.
* 2-Deoxy-D-ribose 5-phosphate <=> D-Glyceraldehyde 3-phosphate. 2-Deoxy-D-ribose 5-phosphate <=> D-Glyceraldehyde 3-phosphate + Acetaldehyde (R01066, EC 4.1.2.4). Catalysed by deoxyribose-phosphate aldolase: Dera (109697023).
* Deoxyribose <=> 2-Deoxy-D-ribose 5-phosphate. 2-Deoxy-D-ribose 5-phosphate + ADP <=> Deoxyribose + ATP (R02750, EC 2.7.1.15). Catalysed by ribokinase: Rbks.

Compounds on the reference map, across all species:
Pyruvate; D-Glucose; D-Fructose 6-phosphate; D-Ribose 5-phosphate; D-Glyceraldehyde 3-phosphate; 5-Phospho-alpha-D-ribose 1-diphosphate; D-Ribose; 3-Phospho-D-glycerate; D-Glucono-1,5-lactone; D-Ribulose 5-phosphate; 2-Dehydro-3-deoxy-D-gluconate; beta-D-Glucose; D-Xylulose 5-phosphate; D-Gluconic acid; D-Glycerate; D-Erythrose 4-phosphate; 6-Phospho-D-gluconate; D-Fructose 1,6-bisphosphate; D-Glyceraldehyde; alpha-D-Ribose 1-phosphate; 2-Phospho-D-glycerate; alpha-D-Glucose 6-phosphate; 2-Deoxy-D-ribose 1-phosphate; 2-Deoxy-D-ribose 5-phosphate; D-Ribose 1,5-bisphosphate; beta-D-Glucose 6-phosphate; D-Ribulose 1,5-bisphosphate; 6-Phospho-2-dehydro-D-gluconate; D-Glucono-1,5-lactone 6-phosphate; Deoxyribose; Sedoheptulose; 2-Amino-2-deoxy-D-gluconate; 2-Dehydro-3-deoxy-6-phospho-D-gluconate; Sedoheptulose 7-phosphate; D-arabino-Hex-3-ulose 6-phosphate; 2-Keto-D-gluconic acid; D-Glucosaminate-6-phosphate

Modules complete in this genome:
* Pentose phosphate pathway (Pentose phosphate cycle) (M00004)
* PRPP biosynthesis, ribose-5P => PRPP (M00005)
* Pentose phosphate pathway, oxidative phase, glucose-6P => ribulose-5P (M00006)
* Pentose phosphate pathway, non-oxidative phase, fructose-6P => ribose-5P (M00007)

Related pathways:
* Glycolysis / Gluconeogenesis; Pentose and glucuronate interconversions; Galactose metabolism; Purine metabolism; Pyrimidine metabolism; Histidine metabolism; Glyoxylate and dicarboxylate metabolism; Vitamin B6 metabolism
